A KEGG organism pathway
Organism: Vibrio metoecus (Prokaryotes > Bacteria > other Gammaproteobacteria > Vibrio)
The steps and any description are KEGG's general ones. This genome's genes are matched to them by orthology.

Interactions and regulation (reference wiring, genes placed by orthology)
ompU activates beta-Lactam antibiotics.
beta-Lactam antibiotics inhibits QYQ96_01290 [mrcA], mrdA, QYQ96_02440 [ftsI] and the complex of vexH/vexB/QYQ96_14075 [acrB] + vexG/QYQ96_12960 [acrA]/QYQ96_14070 [acrA] + tolC group (tolC, vceC, QYQ96_06165 [tolC], QYQ96_06360 [tolC]).
beta-Lactam antibiotics indirectly activates QYQ96_02895 [ampG] and oppB group (oppB, oppC, oppF, QYQ96_08450 [oppA], QYQ96_08435 [oppD]).
oppB group indirectly activates nagZ.
QYQ96_02895 [ampG] indirectly activates nagZ.
vexR represses expression of vexG/QYQ96_12960 [acrA]/QYQ96_14070 [acrA], vexH/vexB/QYQ96_14075 [acrB] and vceC.
blaPSE inhibits beta-Lactam antibiotics.

Genes
ompU (QYQ96_10710): porin OmpU [K08720]
QYQ96_02895: MFS transporter [K08218]
nagZ (QYQ96_10420): beta-N-acetylhexosaminidase [K01207; EC 3.2.1.52]
QYQ96_08450: ABC transporter substrate-binding protein [K15580]
oppB (QYQ96_08445): oligopeptide ABC transporter permease OppB [K15581]
oppC (QYQ96_08440): oligopeptide ABC transporter permease OppC [K15582]
QYQ96_08435: ABC transporter ATP-binding protein [K15583]
oppF (QYQ96_08430): murein tripeptide/oligopeptide ABC transporter ATP binding protein OppF [K10823]
vexR (QYQ96_12955): TetR family transcriptional regulator VexR [K18136]
vexG (QYQ96_09420): vibriobactin export RND transporter periplasmic adaptor subunit VexG [K03585]
QYQ96_12960: efflux RND transporter periplasmic adaptor subunit [K03585]
QYQ96_14070: efflux RND transporter periplasmic adaptor subunit [K03585]
vexH (QYQ96_09415): vibriobactin export RND transporter permease subunit VexH [K18138]
vexB (QYQ96_12965): multidrug efflux RND transporter permease subunit VexB [K18138]
QYQ96_14075: efflux RND transporter permease subunit [K18138]
vceC (QYQ96_06940): multidrug efflux MFS transporter outer membrane subunit VceC [K18139]
tolC (QYQ96_02300): outer membrane channel protein TolC [K12340]
QYQ96_06165: TolC family protein [K12340]
QYQ96_06360: TolC family protein [K12340]
QYQ96_01290: penicillin-binding protein 1A [K05366; EC 2.4.99.28, 3.4.16.4]
mrdA (QYQ96_09240): penicillin-binding protein 2 [K05515; EC 3.4.16.4]
QYQ96_02440: penicillin-binding transpeptidase domain-containing protein [K03587; EC 3.4.16.4]
blaPSE (QYQ96_15450): PSE family carbenicillin-hydrolyzing class A beta-lactamase [K18795; EC 3.5.2.6]

The pathway described above: beta-Lactam resistance - Vibrio metoecus
KEGG pathway vmt01501
Class: Human Diseases > Drug resistance: antimicrobial
